EMBL GEMs Atopobium fossor DSM 15642: Murein Recycling
Organism: Atopobium fossor DSM 15642
10 reactions and 2 genes.
The model file names no subsystems; reactions are grouped by the subsystem or pathway that their identifiers have in BiGG, VMH, KEGG or MetaCyc, so a group may be only a fragment of its pathway.

1. Murein D,D-endopeptidase (murein4px4px4p) (periplasm)
   H2O + Three disacharide linked murein units (tetrapeptide crosslinked tetrapeptide (A2pm->D-ala) & tetrapeptide corsslinked tetrapeptide (A2pm->D-ala)) (middle of chain) -> Three disacharide linked murein units (tetrapeptide crosslinked tetrapeptide (A2pm->D-ala), one uncrosslinked tetrapaptide) (middle of chain)  (periplasm)

2. Murein lytic transglycosylase (murein4px4p4p) (periplasm)
   Three disacharide linked murein units (tetrapeptide crosslinked tetrapeptide (A2pm->D-ala), one uncrosslinked tetrapaptide) (middle of chain) -> N-Acetyl-D-glucosamine(anhydrous)N-Acetylmuramyl-tetrapeptide + Two disacharide linked murein units, tetrapeptide corsslinked tetrapeptide (A2pm->D-ala) (middle of chain)  (periplasm)
   Genes: WP_028264493.1

3. N-Acetyl-D-glucosamine(anhydrous)N-Acetylmuramyl-tetrapeptide amidase (periplasm)
   N-Acetyl-D-glucosamine(anhydrous)N-Acetylmuramyl-tetrapeptide + H2O -> L-alanine-D-glutamate-meso-2,6-diaminoheptanedioate-D-alanine + N-Acetyl-D-glucosamine(anhydrous)N-Acetylmuramic acid  (periplasm)
   Genes: WP_028263424.1

4. N-Acetyl-D-glucosamine(anhydrous)N-Acetylmuramyl-tetrapeptide L,D-carboxypeptidase (periplasmic)
   N-Acetyl-D-glucosamine(anhydrous)N-Acetylmuramyl-tetrapeptide + H2O -> D-Alanine + N-Acetyl-D-glucosamine(anhydrous)N-Acetylmuramyl-tripeptide  (periplasm)

5. N-Acetyl-D-glucosamine(anhydrous)N-Acetylmuramyl-tripeptide amidase (periplasm)
   N-Acetyl-D-glucosamine(anhydrous)N-Acetylmuramyl-tripeptide + H2O -> L-alanine-D-glutamate-meso-2,6-diaminoheptanedioate + N-Acetyl-D-glucosamine(anhydrous)N-Acetylmuramic acid  (periplasm)
   Genes: WP_028263424.1

6. Murein D,D-endopeptidase (murein4px4p) (periplasm)
   H2O + Two disacharide linked murein units, tetrapeptide corsslinked tetrapeptide (A2pm->D-ala) (middle of chain) -> Two linked disacharide tetrapeptide murein units (uncrosslinked, middle of chain)  (periplasm)

7. Murein lytic transglycosylase (murein4p4p) (periplasm)
   Two linked disacharide tetrapeptide murein units (uncrosslinked, middle of chain) -> 2 N-Acetyl-D-glucosamine(anhydrous)N-Acetylmuramyl-tetrapeptide  (periplasm)
   Genes: WP_028264493.1

8. Murein L,D-endopeptidase (murein5px3p) (periplasm)
   H2O + Two disacharide linked murein units, pentapeptide corsslinked tripeptide (A2pm->A2pm) (middle of chain) -> Two linked disacharide pentapeptide and tripeptide murein units (uncrosslinked, middle of chain)  (periplasm)

9. Murein lytic transglycosylase (murein4p3p) (periplasm)
   Two linked disacharide tetrapeptide and tripeptide murein units (uncrosslinked, middle of chain) -> N-Acetyl-D-glucosamine(anhydrous)N-Acetylmuramyl-tripeptide + N-Acetyl-D-glucosamine(anhydrous)N-Acetylmuramyl-tetrapeptide  (periplasm)
   Genes: WP_028264493.1

10. Murein lytic transglycosylase (murein3p3p) (periplasm)
   Two linked disacharide tripeptide murein units (uncrosslinked, middle of chain) -> 2 N-Acetyl-D-glucosamine(anhydrous)N-Acetylmuramyl-tripeptide  (periplasm)
   Genes: WP_028264493.1

Genes: WP_028263424.1, WP_028264493.1